Tryptophan metabolism in unclassified Oscillibacter (metagenomic species pangenome msp_1085)
Subsystem of Gut microbiome atlas model msp_1085, a genome-scale metabolic model of unclassified Oscillibacter (metagenomic species pangenome msp_1085). It holds 4 reactions.
The model file names no subsystems; reactions are grouped by the subsystem or pathway that their identifiers have in BiGG, VMH, KEGG or MetaCyc, so a group may be only a fragment of its pathway.

- H2O + Formylanthranilate <=> Formate + H+ + Anthranilate in the cytosol. N-Formylanthranilate amidohydrolase (EC 3.5.1.9), no gene assigned.
- H2O + N-Formylkynurenine <=> Formate + H+ + L-Kynurenine in the cytosol. N-Formyl-L-kynurenine amidohydrolase (EC 3.5.1.9), no gene assigned.
- H2O + 5-Hydroxy-N-formylkynurenine <=> Formate + H+ + 5-Hydroxykynurenine in the cytosol. Aryl-formylamine amidohydrolase (EC 3.5.1.9), no gene assigned.
- H2O + Indole-3-acetamide => NH3 + Indoleacetate in the cytosol. Indole-3-acetamide amidohydrolase (EC 3.5.1.4), no gene assigned.